Glycolysis / Gluconeogenesis - Lysobacter soli
KEGG pathway lsol00010
Organism: Lysobacter soli (Prokaryotes > Bacteria > other Gammaproteobacteria > Lysobacter)
Genes are placed on KEGG's reference pathway by orthology. The organism may not use every step.
Class: Metabolism > Carbohydrate metabolism

Glycolysis is the process of converting glucose into pyruvate and generating small amounts of ATP (energy) and NADH (reducing power). It is a central pathway that produces important precursor metabolites: six-carbon compounds of glucose-6P and fructose-6P and three-carbon compounds of glycerone-P, glyceraldehyde-3P, glycerate-3P, phosphoenolpyruvate, and pyruvate. Acetyl-CoA, another important precursor metabolite, is produced by oxidative decarboxylation of pyruvate. When the enzyme genes of this pathway are examined in completely sequenced genomes, the reaction steps of three-carbon compounds from glycerone-P to pyruvate form a conserved core module, which is found in almost all organisms and which sometimes contains operon structures in bacterial genomes. Gluconeogenesis is a synthesis pathway of glucose from noncarbohydrate precursors. It is essentially a reversal of glycolysis with minor variations of alternative paths.

Pyruvate oxidation, pyruvate => acetyl-CoA (module M00307, complete in this genome)
Step 1: Pyruvate + Thiamin diphosphate => 2-(alpha-Hydroxyethyl)thiamine diphosphate. Pyruvate + Thiamin diphosphate <=> 2-(alpha-Hydroxyethyl)thiamine diphosphate + CO2 (R00014, EC 1.2.4.1). Catalysed by pyruvate dehydrogenase E1 component: aceE (GOY17_17320).
Step 2: 2-(alpha-Hydroxyethyl)thiamine diphosphate + Enzyme N6-(lipoyl)lysine <=> [Dihydrolipoyllysine-residue acetyltransferase] S-acetyldihydrolipoyllysine + Thiamin diphosphate (R03270, EC 1.2.4.1). Catalysed by pyruvate dehydrogenase E1 component: aceE.
Step 3: [Dihydrolipoyllysine-residue acetyltransferase] S-acetyldihydrolipoyllysine <=> Acetyl-CoA + Enzyme N6-(dihydrolipoyl)lysine. Acetyl-CoA + Enzyme N6-(dihydrolipoyl)lysine <=> CoA + [Dihydrolipoyllysine-residue acetyltransferase] S-acetyldihydrolipoyllysine (R02569, EC 2.3.1.12). Catalysed by pyruvate dehydrogenase E2 component (dihydrolipoyllysine-residue acetyltransferase): GOY17_16980.
* Alternative to steps 1-3: Pyruvate => Acetyl-CoA. Pyruvate + CoA + NAD+ <=> Acetyl-CoA + CO2 + NADH + H+ (R00209, EC 1.2.1.104). Catalysed by pyruvate dehydrogenase E1 component: aceE; dihydrolipoyl dehydrogenase: lpdA (GOY17_07725), lpdA (GOY17_16970); pyruvate dehydrogenase E2 component (dihydrolipoyllysine-residue acetyltransferase): GOY17_16980.
Step 4: Enzyme N6-(dihydrolipoyl)lysine <=> Enzyme N6-(lipoyl)lysine. Enzyme N6-(dihydrolipoyl)lysine + NAD+ <=> Enzyme N6-(lipoyl)lysine + NADH + H+ (R07618, EC 1.8.1.4). Catalysed by dihydrolipoyl dehydrogenase: lpdA.

Glycolysis (Embden-Meyerhof pathway), glucose => pyruvate (module M00001, partly present)
Step 1: alpha-D-Glucose => alpha-D-Glucose 6-phosphate. ATP + alpha-D-Glucose <=> ADP + alpha-D-Glucose 6-phosphate (R01786, EC 2.7.1.2). Catalysed by glucokinase: GOY17_00810, glk (GOY17_07615), GOY17_15925.
Step 2: alpha-D-Glucose 6-phosphate <=> D-Fructose 6-phosphate (R13199, EC 5.3.1.9). Catalysed by glucose-6-phosphate isomerase: GOY17_06835.
Step 3: D-Fructose 6-phosphate => D-Fructose 1,6-bisphosphate. ATP + D-Fructose 6-phosphate <=> ADP + D-Fructose 1,6-bisphosphate (R00756, EC 2.7.1.11). Catalysed by ATP-dependent phosphofructokinase / diphosphate-dependent phosphofructokinase: GOY17_16170.
Step 4: D-Fructose 1,6-bisphosphate <=> Glycerone phosphate + D-Glyceraldehyde 3-phosphate (R01068, EC 4.1.2.13). Catalysed by fructose-bisphosphate aldolase, class I: GOY17_15740.
Step 5: Glycerone phosphate <=> D-Glyceraldehyde 3-phosphate. D-Glyceraldehyde 3-phosphate <=> Glycerone phosphate (R01015, EC 5.3.1.1). Catalysed by triosephosphate isomerase (TIM): GOY17_07085.
Step 6: D-Glyceraldehyde 3-phosphate <=> 3-Phospho-D-glyceroyl phosphate. D-Glyceraldehyde 3-phosphate + Orthophosphate + NAD+ <=> 3-Phospho-D-glyceroyl phosphate + NADH + H+ (R01061, EC 1.2.1.12). Catalysed by glyceraldehyde 3-phosphate dehydrogenase (phosphorylating): gap (GOY17_15790).
Step 7: 3-Phospho-D-glyceroyl phosphate <=> 3-Phospho-D-glycerate. Reaction R01512. No gene is listed for this step.
Step 8: 3-Phospho-D-glycerate <=> 2-Phospho-D-glycerate. 2-Phospho-D-glycerate <=> 3-Phospho-D-glycerate (R01518, EC 5.4.2.12). Catalysed by 2,3-bisphosphoglycerate-independent phosphoglycerate mutase: GOY17_17780.
Step 9: 2-Phospho-D-glycerate <=> Phosphoenolpyruvate. 2-Phospho-D-glycerate <=> Phosphoenolpyruvate + H2O (R00658, EC 4.2.1.11). Catalysed by enolase 1/2/3: GOY17_05600.
Step 10: Phosphoenolpyruvate => Pyruvate. ATP + Pyruvate <=> ADP + Phosphoenolpyruvate (R00200, EC 2.7.1.40). Catalysed by pyruvate kinase: pyk (GOY17_15745).

Gluconeogenesis, oxaloacetate => fructose-6P (module M00003, partly present)
Step 1: Oxaloacetate => Phosphoenolpyruvate. GTP + Oxaloacetate <=> GDP + Phosphoenolpyruvate + CO2 (R00431, EC 4.1.1.32). Catalysed by phosphoenolpyruvate carboxykinase (GTP): GOY17_15025. Alternatively: ITP + Oxaloacetate <=> IDP + Phosphoenolpyruvate + CO2 (R00726, EC 4.1.1.32). Catalysed by phosphoenolpyruvate carboxykinase (GTP): GOY17_15025.
Step 2: Phosphoenolpyruvate <=> 2-Phospho-D-glycerate. Reaction R00658 (GOY17_05600), as in step 9 of module M00001.
Step 3: 2-Phospho-D-glycerate <=> 3-Phospho-D-glycerate. Reaction R01518 (GOY17_17780), as in step 8 of module M00001.
Step 4: 3-Phospho-D-glycerate <=> 3-Phospho-D-glyceroyl phosphate. Reaction R01512. No gene is listed for this step.
Step 5: 3-Phospho-D-glyceroyl phosphate <=> D-Glyceraldehyde 3-phosphate. Reaction R01061 (gap), as in step 6 of module M00001.
Step 6: D-Glyceraldehyde 3-phosphate <=> Glycerone phosphate. Reaction R01015 (GOY17_07085), as in step 5 of module M00001.
Step 7: Glycerone phosphate + D-Glyceraldehyde 3-phosphate <=> D-Fructose 1,6-bisphosphate. Reaction R01068 (GOY17_15740), as in step 4 of module M00001.
Step 8: D-Fructose 1,6-bisphosphate => D-Fructose 6-phosphate. D-Fructose 1,6-bisphosphate + H2O <=> D-Fructose 6-phosphate + Orthophosphate (R00762, EC 3.1.3.11). Catalysed by fructose-1,6-bisphosphatase I: GOY17_00110.

Further reactions
* alpha-D-Glucose <=> beta-D-Glucose (R01602, EC 5.1.3.3). Catalysed by aldose 1-epimerase: GOY17_02815, GOY17_09870.
* beta-D-Glucose => beta-D-Glucose 6-phosphate. ATP + beta-D-Glucose <=> ADP + beta-D-Glucose 6-phosphate (R01600, EC 2.7.1.2). Catalysed by glucokinase: GOY17_00810, glk, GOY17_15925.
* alpha-D-Glucose 6-phosphate <=> beta-D-Glucose 6-phosphate (R02739, EC 5.1.3.15, 5.3.1.9). Catalysed by glucose-6-phosphate 1-epimerase: GOY17_12120; glucose-6-phosphate isomerase: GOY17_06835.
* alpha-D-Glucose 6-phosphate <=> beta-D-Fructose 6-phosphate (R02740, EC 5.3.1.9). Catalysed by glucose-6-phosphate isomerase: GOY17_06835.
* D-Fructose 6-phosphate <=> D-Fructose 1,6-bisphosphate. Diphosphate + D-Fructose 6-phosphate <=> Orthophosphate + D-Fructose 1,6-bisphosphate (R00764, EC 2.7.1.90). Catalysed by ATP-dependent phosphofructokinase / diphosphate-dependent phosphofructokinase: GOY17_16170.
* Pyruvate <=> Phosphoenolpyruvate. ATP + Pyruvate + H2O <=> AMP + Phosphoenolpyruvate + Orthophosphate (R00199, EC 2.7.9.2). Catalysed by pyruvate, water dikinase: ppsA (GOY17_08285).
* Acetate => Acetyl-CoA. ATP + Acetate + CoA <=> AMP + Diphosphate + Acetyl-CoA (R00235, EC 6.2.1.1). Catalysed by acetyl-CoA synthetase: acs (GOY17_00890).
* Ethanol <=> Acetaldehyde. Ethanol + NADP+ <=> Acetaldehyde + NADPH + H+ (R00746, EC 1.1.1.2). Catalysed by alcohol dehydrogenase (NADP+): GOY17_17010.
* Ethanol <=> Acetaldehyde. Ethanol + NAD+ <=> Acetaldehyde + NADH + H+ (R00754, EC 1.1.1.1). Catalysed by S-(hydroxymethyl)glutathione dehydrogenase / alcohol dehydrogenase: GOY17_17445.
* D-Glucose 1-phosphate <=> alpha-D-Glucose 6-phosphate (R00959, EC 5.4.2.2). Catalysed by phosphomannomutase / phosphoglucomutase: GOY17_17875.

Compounds on the reference map, across all species
Pyruvate; Acetyl-CoA; D-Glucose; Acetate; Oxaloacetate; Thiamin diphosphate; Phosphoenolpyruvate; Acetaldehyde; D-Fructose 6-phosphate; D-Glucose 1-phosphate; Glycerone phosphate; D-Glyceraldehyde 3-phosphate; (S)-Lactate; 3-Phospho-D-glycerate; beta-D-Glucose; 3-Phospho-D-glyceroyl phosphate; alpha-D-Glucose; D-Fructose 1,6-bisphosphate; Ethanol; 2-Phospho-D-glycerate; alpha-D-Glucose 6-phosphate; 2,3-Bisphospho-D-glycerate; beta-D-Glucose 6-phosphate; Salicin; 2-(alpha-Hydroxyethyl)thiamine diphosphate; Arbutin; Arbutin 6-phosphate; Salicin 6-phosphate; Enzyme N6-(lipoyl)lysine; Enzyme N6-(dihydrolipoyl)lysine; [Dihydrolipoyllysine-residue acetyltransferase] S-acetyldihydrolipoyllysine

Modules complete in this genome
* Pyruvate oxidation, pyruvate => acetyl-CoA (M00307)

Related pathways
* Citrate cycle (TCA cycle); Pentose phosphate pathway; Starch and sucrose metabolism; Pyruvate metabolism; Propanoate metabolism; Carbon fixation by Calvin cycle
